Tetrahydrofolylpolyglutamate biosynthesis in Micromonas pusilla CCMP1545

Class: Cofactor biosynthesis. Proteins placed by automatic annotation (unreviewed entries).

Member: tetrahydrofolate synthase (EC 6.3.2.17). Genes: MICPUCDRAFT_25571 (C1MP32)
  (6S)-5,6,7,8-tetrahydrofolyl-(gamma-L-Glu)(n) + L-glutamate + ATP = (6S)-5,6,7,8-tetrahydrofolyl-(gamma-L-Glu)(n+1) + ADP + phosphate + H(+) [RHEA:10580]
